Organism: Oropetium thomaeum
Source: OthomaeumCyc enzyme list, placed on PMN pathways by enzyme name (computationally predicted pathway/genome database)

Reaction steps:
1. L-homoserine + ATP => H+ + O-phospho-L-homoserine + ADP (EC 2.7.1.39)
   enzyme: homoserine kinase, encoded by Oropetium_20150105_26398
2. O-phospho-L-homoserine + H2O => phosphate + L-threonine (EC 4.2.3.1)
   enzyme: threonine synthase, encoded by Oropetium_20150105_03988, Oropetium_20150105_11516

Genes (3): Oropetium_20150105_26398, Oropetium_20150105_03988, Oropetium_20150105_11516

Pathway name: L-threonine biosynthesis

Identifier: HOMOSER-THRESYN-PWY
Pathway class: L-threonine Biosynthesis
Part of: superpathway of L-threonine biosynthesis; superpathway of L-isoleucine biosynthesis I; superpathway of L-lysine, L-threonine and L-methionine biosynthesis II
Linked pathways: L-threonine -> L-isoleucine biosynthesis I (from threonine); L-homoserine -> L-homoserine biosynthesis
Evidence in the reference record: experimental

Summary (from the reference record of this pathway):
General Background: The amino-acid L-aspartate is central to the synthesis of several other amino-acids (see superpathway of lysine, threonine and methionine biosynthesis II), amongst those is L-threonine. Although the pathway presented here starts from L-homoserine, the branch point in aspartate metabolism leading to threonine is O-phospho-L-homoserine. The conversion of L-homoserine into L-threonine involves two enzymes: homoserine kinase and threonine synthase. Both of these steps are catalyzed in the chloroplast.
